Target: Sgms1
Organism: Rattus norvegicus (translated from human by orthology)
Evidence: text mining, prediction, high-throughput screens or automatic expansion of pathway diagrams; not curated as such by hand
Identifier: Q7TSX5
Protein name: Phosphatidylcholine:ceramide cholinephosphotransferase 1

Text-mined or predicted regulation:
- Foxa1 regulates transcription of Sgms1 [PAZAR, DoRothEA confidence D; PMID 21572391]
- Transcription factors without a cited paper, each regulates transcription of Sgms1: A0A8I5ZMQ8 [ARACNe-GTEx, PAZAR, DoRothEA confidence D]; A6HIJ2, A6HJ62, A6ILF7, Arid3a, Atf3, Atf7, Bach2, Batf, Bcl11a, Bcl6, Bhlhe40, Creb1, Crem, Ebf1, Fosl1, Foxk2, Foxp1, Foxp2, Gata1, Gtf2b, Hmbox1, Ikzf1, Irf1, Jun, Jund, Mafb, Mafg, Max, Mef2a, Mef2c, Meis2, Myc, Nfe2, Nfkb1, Nfya, Nr2f2, Nrf1, Pax5, Pknox1, Q6MG87, Rbpj, Runx3, Smad1, Snai2, Sox6, Sp1, Tbp, Tcf3, Tcf7, Tead4, Terf1, Yy1, Zeb1, Znf24 [ReMap, DoRothEA confidence D]; A6HTZ6, Atf2, Nfe2l2, Zeb2 [ARACNe-GTEx, ReMap, DoRothEA confidence C]; E2f4 [HOCOMOCO, JASPAR, PAZAR, ReMap, DoRothEA confidence B]; Egr1, Esr1, Ets1, Gata3, Hnf4a, Mitf, Tal1, Tfap2c, Tp53, Zfp263 [PAZAR, DoRothEA confidence D]; Fos [JASPAR, PAZAR, ReMap, DoRothEA confidence B]; Gata2, Runx1, Spi1 [PAZAR, ReMap, DoRothEA confidence B]; Grhl2, Klf1, Mxi1, Tfdp1 [JASPAR, ReMap, DoRothEA confidence C]; Thap1 [HOCOMOCO, ReMap, DoRothEA confidence C]